MapMan bin: Photosynthesis > photophosphorylation > photosystem II > assembly > stabilizing factor (Psb33)
Species: Trifolium pratense
Database: MapMan bin assignment (PLAZA 5.0)
Identifier: 1.1.1.3.13
Parent bin: Photosynthesis > photophosphorylation > photosystem II > assembly

Genes assigned to this bin (1):
- TPR.G37964
